KBase model GCF_000246985.2: Valine, leucine and isoleucine degradation
Organism: Thermococcus litoralis DSM 5473
9 reactions and 2 genes.
The model file names no subsystems; reactions are grouped by the subsystem or pathway that their identifiers have in BiGG, VMH, KEGG or MetaCyc, so a group may be only a fragment of its pathway.

1. Methylmalonyl-CoA epimerase, EC 5.1.99.1
   L-methylmalonyl-CoA ⇌ D-methylmalonyl-CoA  (cytosol)
   Genes: mce [OCC_RS09225]

2. (R)-Methylmalonyl-CoA CoA-carbonylmutase, EC 5.4.99.2
   L-methylmalonyl-CoA ⇌ Succinyl-CoA  (cytosol)
   Genes: OCC_RS10485

3. acetyl-CoA:propanoyl-CoA 2-C-acetyltransferase, EC 2.3.1.16, 2.3.1.9
   Acetyl-CoA + Propionyl-CoA → CoA + 2-Methylacetoacetyl-CoA  (cytosol)

4. (2S,3S)-3-hydroxy-2-methylbutanoyl-CoA:NAD+ oxidoreductase, EC 1.1.1.178, 1.1.1.35
   NADH + H+ + 2-Methylacetoacetyl-CoA → NAD + 2-methyl-3-hydroxy-butyryl-CoA  (cytosol)

5. (2S,3S)-3-Hydroxy-2-methylbutanoyl-CoA hydro-liase, EC 4.2.1.17
   2-methyl-3-hydroxy-butyryl-CoA → H2O + Tiglyl-CoA  (cytosol)

6. L-leucine:NAD+ oxidoreductase(deaminating), EC 1.4.1.9
   NADH + NH3 + H+ + 4MOP → H2O + NAD + L-Leucine  (cytosol)

7. (S)-3-Hydroxy-3-methylglutaryl-CoA hydro-lyase (trans-3-methylglutaconyl-CoA-forming), EC 4.2.1.18
   HMG-CoA → H2O + 3-Methylglutaconyl-CoA  (cytosol)

8. 3-Methylcrotonoyl-CoA:carbon-dioxide ligase (ADP-forming), EC 6.4.1.4
   ADP + Phosphate + H+ + 3-Methylglutaconyl-CoA → ATP + H2CO3 + Dimethylacryloyl-CoA  (cytosol)

9. L-Valine:NAD+ oxidoreductase(deaminating), EC 1.4.1.-, 1.4.1.23, 1.4.1.9
   NADH + NH3 + H+ + 3-Methyl-2-oxobutanoate → H2O + NAD + L-Valine  (cytosol)

Genes: mce, OCC_RS10485